Pathway: Steroid degradation - Streptomyces actuosus
KEGG pathway sact00984
Organism: Streptomyces actuosus (Prokaryotes > Bacteria > Actinomycetota > Streptomyces)
Derived from the reference map by orthology, which does not show that the pathway is active here.
Only part of this genome's gene assignments is listed here.
Class: Metabolism > Xenobiotics biodegradation and metabolism

[Reactions]
* Cholesterol => Cholest-4-en-3-one. Cholesterol + Oxygen <=> Cholest-4-en-3-one + Hydrogen peroxide (R01459, EC 1.1.3.6). Catalysed by cholesterol oxidase: DMT42_23715.
* 3-Hydroxy-9,10-secoandrosta-1,3,5(10)-triene-9,17-dione => 3,4-Dihydroxy-9,10-secoandrosta-1,3,5(10)-triene-9,17-dione. 3-Hydroxy-9,10-secoandrosta-1,3,5(10)-triene-9,17-dione + Reduced FMN + Oxygen <=> 3,4-Dihydroxy-9,10-secoandrosta-1,3,5(10)-triene-9,17-dione + FMN + H2O (R09819, EC 1.14.14.12). Catalysed by 3-hydroxy-9,10-secoandrosta-1,3,5(10)-triene-9,17-dione monooxygenase: DMT42_11750.
* 3-[(3aS,4S,5R,7aS)-5-Hydroxy-7a-methyl-1-oxooctahydro-1H-inden-4-yl]-3-oxopropanoyl-CoA => Acetyl-CoA + (3aS,4S,5R,7aS)-5-Hydroxy-7a-methyl-1-oxooctahydro-1H-indene-4-carboxyl-CoA. 3-[(3aS,4S,5R,7aS)-5-Hydroxy-7a-methyl-1-oxooctahydro-1H-inden-4-yl]-3-oxopropanoyl-CoA + CoA <=> (3aS,4S,5R,7aS)-5-Hydroxy-7a-methyl-1-oxooctahydro-1H-indene-4-carboxyl-CoA + Acetyl-CoA (R13479, EC 2.3.1.16). Catalysed by acetyl-CoA acyltransferase: DMT42_05555, DMT42_29630.
* 9-Carboxy-6-methyl-3,7-dioxononanoyl-CoA => Acetyl-CoA + 7-Carboxy-4-methyl-5-oxoheptanoyl-CoA. 9-Carboxy-6-methyl-3,7-dioxononanoyl-CoA + CoA <=> 7-Carboxy-4-methyl-5-oxoheptanoyl-CoA + Acetyl-CoA (R13483, EC 2.3.1.16). Catalysed by acetyl-CoA acyltransferase: DMT42_05555, DMT42_29630.
* (25R)-3-Oxocholest-4-en-26-oyl-CoA <=> (25S)-3-Oxocholest-4-en-26-oyl-CoA (R13462, EC 5.1.99.4). Catalysed by alpha-methylacyl-CoA racemase: DMT42_32325.
* 3,24-Dioxocholest-4-en-26-oyl-CoA => Propanoyl-CoA + 3-Oxochol-4-en-24-oyl-CoA. 3,24-Dioxocholest-4-en-26-oyl-CoA + CoA <=> 3-Oxochol-4-en-24-oyl-CoA + Propanoyl-CoA (R13467, EC 2.3.1.16). Catalysed by acetyl-CoA acyltransferase: DMT42_05555, DMT42_29630.
* 3,22-Dioxochol-4-en-24-oyl-CoA => Acetyl-CoA + 3-Oxopregnene-20-carboxyl-CoA. 3,22-Dioxochol-4-en-24-oyl-CoA + CoA <=> 3-Oxopregnene-20-carboxyl-CoA + Acetyl-CoA (R13471, EC 2.3.1.16). Catalysed by acetyl-CoA acyltransferase: DMT42_05555, DMT42_29630.
